One subsystem of Gut microbiome atlas model msp_1077, a genome-scale metabolic model of unclassified Lachnospiraceae (metagenomic species pangenome msp_1077): 4 reactions.
The model file names no subsystems; reactions are grouped by the subsystem or pathway that their identifiers have in BiGG, VMH, KEGG or MetaCyc, so a group may be only a fragment of its pathway.

reaction | equation | compartment | EC | gene rule | PMID
Taurocholate amidohydrolase | H2O + Taurocholate <-> Taurine + Cholate | cytosol | 3.5.1.24 | - | -
chenodeoxycholoyltaurine amidohydrolase | H2O + Taurochenodeoxycholate <-> Taurine + Chenodiol | cytosol | 3.5.1.24, 3.5.1.74 | - | -
Glycochenodeoxycholate amidohydrolase | H2O + Glycochenodeoxycholate <-> Glycine + Chenodiol | cytosol | 3.5.1.24 | - | -
Glycocholate amidohydrolase | H2O + Glycocholate <-> Glycine + Cholate | cytosol | 3.5.1.24 | - | -

Subsystem: Primary bile acid biosynthesis